A KEGG organism pathway
Organism: Aquirufa nivalisilvae (Prokaryotes > Bacteria > Bacteroidota > Aquirufa)
Derived from the reference map by orthology, which does not show that the pathway is active here.

Reaction sequence 1:
(1) D-Fructose 6-phosphate + D-Glyceraldehyde 3-phosphate <=> D-Erythrose 4-phosphate + D-Xylulose 5-phosphate (R01067, EC 2.2.1.1). Catalysed by transketolase: HME7025_01391, HME7025_01392.
(2) D-Erythrose 4-phosphate + D-Fructose 6-phosphate <=> Sedoheptulose 7-phosphate + D-Glyceraldehyde 3-phosphate. Sedoheptulose 7-phosphate + D-Glyceraldehyde 3-phosphate <=> D-Erythrose 4-phosphate + D-Fructose 6-phosphate (R08575, EC 2.2.1.2). Catalysed by transaldolase: talA (HME7025_01731).
(3) Sedoheptulose 7-phosphate + D-Glyceraldehyde 3-phosphate <=> D-Ribose 5-phosphate + D-Xylulose 5-phosphate (R01641, EC 2.2.1.1). Catalysed by transketolase: HME7025_01391, HME7025_01392.
(4) D-Xylulose 5-phosphate <=> D-Ribulose 5-phosphate. D-Ribulose 5-phosphate <=> D-Xylulose 5-phosphate (R01529, EC 5.1.3.1). Catalysed by ribulose-phosphate 3-epimerase: HME7025_01450.
(5) D-Ribulose 5-phosphate <=> D-Ribose 5-phosphate. D-Ribose 5-phosphate <=> D-Ribulose 5-phosphate (R01056, EC 5.3.1.6). Catalysed by ribose 5-phosphate isomerase B: rpiB (HME7025_01140).

Reaction sequence 2 (genes listed for only part of it):
(1) beta-D-Glucose 6-phosphate => D-Glucono-1,5-lactone 6-phosphate. Reaction R02736 or R10907. No gene is listed for this step.
(2) D-Glucono-1,5-lactone 6-phosphate => 6-Phospho-D-gluconate. Reaction R02035. No gene is listed for this step.
(3) 6-Phospho-D-gluconate => D-Ribulose 5-phosphate. Reaction R01528 or R10221. No gene is listed for this step.
(4) D-Ribulose 5-phosphate <=> D-Xylulose 5-phosphate. Reaction R01529 (HME7025_01450), as in step 4 of reaction sequence 1.
(5) From the product of step 3: D-Ribulose 5-phosphate <=> D-Ribose 5-phosphate. Reaction R01056 (rpiB), as in step 5 of reaction sequence 1.
(6) D-Ribose 5-phosphate + D-Xylulose 5-phosphate <=> Sedoheptulose 7-phosphate + D-Glyceraldehyde 3-phosphate. Reaction R01641 (HME7025_01391, HME7025_01392), as in step 3 of reaction sequence 1.
(7) Sedoheptulose 7-phosphate + D-Glyceraldehyde 3-phosphate <=> D-Erythrose 4-phosphate + D-Fructose 6-phosphate. Reaction R08575 (talA), as in step 2 of reaction sequence 1.
(8) D-Erythrose 4-phosphate + D-Xylulose 5-phosphate <=> D-Fructose 6-phosphate + D-Glyceraldehyde 3-phosphate. Reaction R01067 (HME7025_01391, HME7025_01392), as in step 1 of reaction sequence 1.
(9) D-Fructose 6-phosphate <=> alpha-D-Glucose 6-phosphate. alpha-D-Glucose 6-phosphate <=> D-Fructose 6-phosphate (R13199, EC 5.3.1.9). Catalysed by glucose-6-phosphate isomerase: HME7025_01369.
(10) alpha-D-Glucose 6-phosphate <=> beta-D-Glucose 6-phosphate (R02739, EC 5.3.1.9). Catalysed by glucose-6-phosphate isomerase: HME7025_01369.

Reaction sequence 3 (genes listed for only part of it):
(1) D-Ribulose 5-phosphate + Formaldehyde <=> D-arabino-Hex-3-ulose 6-phosphate. Reaction R05338. No gene is listed for this step.
(2) D-arabino-Hex-3-ulose 6-phosphate <=> D-Fructose 6-phosphate. Reaction R05339. No gene is listed for this step.
(3) D-Fructose 6-phosphate => D-Fructose 1,6-bisphosphate. ATP + D-Fructose 6-phosphate <=> ADP + D-Fructose 1,6-bisphosphate (R00756, EC 2.7.1.11). Catalysed by 6-phosphofructokinase 1: pfkA (HME7025_01311).
(4) D-Fructose 1,6-bisphosphate <=> D-Glyceraldehyde 3-phosphate. D-Fructose 1,6-bisphosphate <=> Glycerone phosphate + D-Glyceraldehyde 3-phosphate (R01068, EC 4.1.2.13). Catalysed by fructose-bisphosphate aldolase, class II: fbaA (HME7025_02438).

Further reactions:
  2-Dehydro-3-deoxy-6-phospho-D-gluconate <=> D-Glyceraldehyde 3-phosphate + Pyruvate (R05605, EC 4.1.2.14). Catalysed by 2-dehydro-3-deoxyphosphogluconate aldolase / (4S)-4-hydroxy-2-oxoglutarate aldolase: HME7025_00288.
  D-Ribose 5-phosphate <=> 5-Phospho-alpha-D-ribose 1-diphosphate. ATP + D-Ribose 5-phosphate <=> AMP + 5-Phospho-alpha-D-ribose 1-diphosphate (R01049, EC 2.7.6.1). Catalysed by ribose-phosphate pyrophosphokinase: prpS (HME7025_01497).
  2-Dehydro-3-deoxy-D-gluconate => 2-Dehydro-3-deoxy-6-phospho-D-gluconate. ATP + 2-Dehydro-3-deoxy-D-gluconate <=> ADP + 2-Dehydro-3-deoxy-6-phospho-D-gluconate (R01541, EC 2.7.1.45). Catalysed by 2-dehydro-3-deoxygluconokinase: kdgK (HME7025_00289).
  D-Glyceraldehyde 3-phosphate => 3-Phospho-D-glycerate. D-Glyceraldehyde 3-phosphate + NADP+ + H2O <=> 3-Phospho-D-glycerate + NADPH + H+ (R01058, EC 1.2.1.9). Catalysed by glyceraldehyde-3-phosphate dehydrogenase (NADP+): gapN (HME7025_01242).
  alpha-D-Glucose 6-phosphate <=> beta-D-Fructose 6-phosphate (R02740, EC 5.3.1.9). Catalysed by glucose-6-phosphate isomerase: HME7025_01369.
  D-Glucono-1,5-lactone => D-Gluconic acid. D-Glucono-1,5-lactone + H2O <=> D-Gluconic acid (R01519, EC 3.1.1.17). Catalysed by gluconolactonase: HME7025_00598.
  D-Ribose <=> D-Ribose 5-phosphate. ATP + D-Ribose <=> ADP + D-Ribose 5-phosphate (R01051, EC 2.7.1.15). Catalysed by ribokinase: yihV (HME7025_00183).
  alpha-D-Ribose 1-phosphate <=> D-Ribose 5-phosphate (R01057, EC 5.4.2.2). Catalysed by phosphoglucomutase: HME7025_00703.
  Deoxyribose <=> 2-Deoxy-D-ribose 5-phosphate. 2-Deoxy-D-ribose 5-phosphate + ADP <=> Deoxyribose + ATP (R02750, EC 2.7.1.15). Catalysed by ribokinase: yihV.
  D-Glucose => D-Glucono-1,5-lactone. D-Glucose + Ubiquinone <=> D-Glucono-1,5-lactone + Ubiquinol (R06620, EC 1.1.5.2). Catalysed by quinoprotein glucose dehydrogenase: mdh1 (HME7025_01301), HME7025_01557, HME7025_02590.

Name of this pathway: Pentose phosphate pathway - Aquirufa nivalisilvae
KEGG pathway psez00030
Class: Metabolism > Carbohydrate metabolism

Modules complete in this genome:
  PRPP biosynthesis, ribose-5P => PRPP (M00005)
  Pentose phosphate pathway, non-oxidative phase, fructose-6P => ribose-5P (M00007)
  Galacturonate degradation, bacteria, galacturonate => pyruvate + glyceraldehyde-3P (M00631)
